Arginine and proline metabolism - Luminiphilus sp. nBUS_16
KEGG pathway lun00330
Organism: Luminiphilus sp. nBUS_16 (Prokaryotes > Bacteria > other Gammaproteobacteria > Cellvibrionales)
Derived from the reference map by orthology, which does not show that the pathway is active here.
Only part of this genome's gene assignments is listed here.
Class: Metabolism > Amino acid metabolism

Proline degradation, proline => glutamate (module M00970, complete in this genome):
1. L-Proline => (S)-1-Pyrroline-5-carboxylate. L-Proline + Quinone <=> (S)-1-Pyrroline-5-carboxylate + Hydroquinone (R01253, EC 1.5.5.2). Catalysed by RHH-type transcriptional regulator, proline utilization regulon repressor / proline dehydrogenase / delta 1-pyrroline-5-carboxylate dehydrogenase: putA (ACMAY6_13835).
2. (S)-1-Pyrroline-5-carboxylate <=> L-Glutamate 5-semialdehyde. L-Glutamate 5-semialdehyde <=> (S)-1-Pyrroline-5-carboxylate + H2O (R03314). Non-enzymatic.
3. L-Glutamate 5-semialdehyde => L-Glutamate. L-Glutamate 5-semialdehyde + NADP+ + H2O <=> L-Glutamate + NADPH + H+ (R13148, EC 1.2.1.88). Catalysed by RHH-type transcriptional regulator, proline utilization regulon repressor / proline dehydrogenase / delta 1-pyrroline-5-carboxylate dehydrogenase: putA.

Further reactions:
  L-Glutamate 5-semialdehyde => L-Glutamate. L-Glutamate 5-semialdehyde + NAD+ + H2O <=> L-Glutamate + NADH + H+ (R00245, EC 1.2.1.88). Catalysed by RHH-type transcriptional regulator, proline utilization regulon repressor / proline dehydrogenase / delta 1-pyrroline-5-carboxylate dehydrogenase: putA.
  (S)-1-Pyrroline-5-carboxylate => L-Glutamate. (S)-1-Pyrroline-5-carboxylate + NAD+ + 2 H2O <=> L-Glutamate + NADH + H+ (R00707, EC 1.2.1.88). Catalysed by RHH-type transcriptional regulator, proline utilization regulon repressor / proline dehydrogenase / delta 1-pyrroline-5-carboxylate dehydrogenase: putA.
  L-4-Hydroxyglutamate semialdehyde => L-erythro-4-Hydroxyglutamate. L-erythro-4-Hydroxyglutamate + NADH + H+ <=> L-4-Hydroxyglutamate semialdehyde + NAD+ + H2O (R05051, EC 1.2.1.88). Catalysed by RHH-type transcriptional regulator, proline utilization regulon repressor / proline dehydrogenase / delta 1-pyrroline-5-carboxylate dehydrogenase: putA.
  L-1-Pyrroline-3-hydroxy-5-carboxylate => L-erythro-4-Hydroxyglutamate. L-1-Pyrroline-3-hydroxy-5-carboxylate + NAD+ + 2 H2O <=> L-erythro-4-Hydroxyglutamate + NADH + H+ (R04444, EC 1.2.1.88). Catalysed by RHH-type transcriptional regulator, proline utilization regulon repressor / proline dehydrogenase / delta 1-pyrroline-5-carboxylate dehydrogenase: putA.
  L-1-Pyrroline-3-hydroxy-5-carboxylate => L-erythro-4-Hydroxyglutamate. L-1-Pyrroline-3-hydroxy-5-carboxylate + NADP+ + 2 H2O <=> L-erythro-4-Hydroxyglutamate + NADPH + H+ (R04445, EC 1.2.1.88). Catalysed by RHH-type transcriptional regulator, proline utilization regulon repressor / proline dehydrogenase / delta 1-pyrroline-5-carboxylate dehydrogenase: putA.

Modules complete in this genome:
  Proline degradation, proline => glutamate (M00970)
